A KEGG organism pathway
Organism: Thalassolituus hydrocarboniclasticus (Prokaryotes > Bacteria > other Gammaproteobacteria > Thalassolituus)
Projected from a reference pathway through KEGG orthologs, so not all of it need apply to this organism.
Only part of this genome's gene assignments is listed here.

[Reaction sequence 1]
Step 1: L-Serine => O-Acetyl-L-serine. L-Serine + Acetyl-CoA <=> O-Acetyl-L-serine + CoA (R00586, EC 2.3.1.30). Catalysed by serine O-acetyltransferase: cysE (HUF19_05485).
Step 2: O-Acetyl-L-serine + Hydrogen sulfide => L-Cysteine. O-Acetyl-L-serine + Hydrogen sulfide <=> L-Cysteine + Acetate (R00897, EC 2.5.1.47). Catalysed by cysteine synthase: cysK (HUF19_06035).

[Reaction sequence 2 (genes listed for only part of it)]
Step 1: S,S-Dimethyl-beta-propiothetin => 3-(Methylthio)propanoate. Reaction R10333.
Step 2: 3-(Methylthio)propanoate => 3-(Methylthio)propanoyl-CoA. ATP + 3-(Methylthio)propanoate + CoA <=> AMP + Diphosphate + 3-(Methylthio)propanoyl-CoA (R10820, EC 6.2.1.44). Catalysed by 3-(methylthio)propionyl---CoA ligase: HUF19_00980.
Step 3: 3-(Methylthio)propanoyl-CoA => 3-(Methylthio)acryloyl-CoA. 3-(Methylthio)propanoyl-CoA + Acceptor <=> 3-(Methylthio)acryloyl-CoA + Reduced acceptor (R11130, EC 1.3.99.41). Catalysed by 3-(methylsulfanyl)propanoyl-CoA dehydrogenase: HUF19_10135.
Step 4: 3-(Methylthio)acryloyl-CoA => Methanethiol + Acetaldehyde. Reaction R10936.

[Further reactions]
* Sulfate <=> Adenylyl sulfate. ATP + Sulfate <=> Diphosphate + Adenylyl sulfate (R00529, EC 2.7.7.4). Catalysed by sulfate adenylyltransferase subunit 1: cysN (HUF19_06840); sulfate adenylyltransferase subunit 2: cysD (HUF19_06845).
* Thiosulfate => Sulfite. Thiosulfate + Cyanide ion <=> Sulfite + Thiocyanate (R01931, EC 2.8.1.1). Catalysed by thiosulfate/3-mercaptopyruvate sulfurtransferase: HUF19_03100; thiosulfate sulfurtransferase: glpE (HUF19_14585).

This pathway is Sulfur metabolism - Thalassolituus hydrocarboniclasticus.
KEGG pathway twan00920
Class: Metabolism > Energy metabolism

[Modules complete in this genome]
* Cysteine biosynthesis, serine => cysteine (M00021)
